DTTP biosynthesis in Streptomyces sioyaensis

Class: Pyrimidine metabolism. Proteins placed by automatic annotation (unreviewed entries).

Member: thymidylate synthase (FAD) (EC 2.1.1.148). Genes: thyX (EST54_28095, A0A4Q1QM64)
  dUMP + (6R)-5,10-methylene-5,6,7,8-tetrahydrofolate + NADPH + H(+) = dTMP + (6S)-5,6,7,8-tetrahydrofolate + NADP(+) [RHEA:29043]
